AGORA2 Merdibacter massiliensis Marseille P3254: Peptide metabolism
Organism: Merdibacter massiliensis Marseille P3254
18 reactions and 3 genes.
Reactions are grouped by the subsystem they have in other AGORA2 strains.

- L-alanyl-L-aspartate + Water <-> L-alanine + L-aspartate in the cytoplasm. Hydrolysis of L-alanyl-L-aspartate (EC 3.4.11.23), encoded by BQ9859_RS04160 or BQ9859_RS00680 or BQ9859_RS12055.
- L-alanyl-L-glutamine + Water <-> L-alanine + L-glutamine in the cytoplasm. Hydrolysis of L-alanyl-L-glutamine (EC 3.4.11.23), encoded by BQ9859_RS04160 or BQ9859_RS00680 or BQ9859_RS12055.
- L-alanyl-L-glutamate + Water <-> L-alanine + L-glutamate in the cytoplasm. Hydrolysis of L-alanyl-L-glutamate (EC 3.4.11.23), encoded by BQ9859_RS04160 or BQ9859_RS00680 or BQ9859_RS12055.
- L-alanylglycine + Water <-> L-alanine + Glycine in the cytoplasm. Hydrolysis of L-alanylglycine (EC 3.4.11.23), encoded by BQ9859_RS04160 or BQ9859_RS00680 or BQ9859_RS12055.
- L-alanyl-L-histidine + Water <-> L-alanine + L-histidine in the cytoplasm. Hydrolysis of L-alanyl-L-histidine (EC 3.4.11.23), encoded by BQ9859_RS04160 or BQ9859_RS00680 or BQ9859_RS12055.
- L-alanyl-L-leucine + Water <-> L-alanine + L-leucine in the cytoplasm. Hydrolysis of L-alanyl-L-leucine (EC 3.4.11.23), encoded by BQ9859_RS04160 or BQ9859_RS00680 or BQ9859_RS12055.
- L-alanyl-L-threonine + Water <-> L-alanine + L-threonine in the cytoplasm. Hydrolysis of L-alanyl-L-threonine (EC 3.4.11.23), encoded by BQ9859_RS04160 or BQ9859_RS00680 or BQ9859_RS12055.
- Water + L-methionyl-L-alanine <-> L-alanine + L-methionine in the cytoplasm. Hydrolysis of L-methionyl-L-alanine (EC 3.4.11.23), encoded by BQ9859_RS00680 or BQ9859_RS04160 or BQ9859_RS12055.
- Glycyl-L-methionine + Water <-> Glycine + L-methionine in the cytoplasm. Hydrolysis of Glycyl-L-methionine (EC 3.4.11.23), encoded by BQ9859_RS04160 or BQ9859_RS00680 or BQ9859_RS12055.
- Glycyl-L-asparagine + Water <-> L-asparagine + Glycine in the cytoplasm. Hydrolysis of Glycyl-L-asparagine (EC 3.4.11.23), encoded by BQ9859_RS00680 or BQ9859_RS04160 or BQ9859_RS12055.
- Glycyl-L-aspartate + Water <-> L-aspartate + Glycine in the cytoplasm. Hydrolysis of Glycyl-L-aspartate (EC 3.4.11.23), encoded by BQ9859_RS00680 or BQ9859_RS04160 or BQ9859_RS12055.
- Glycyl-L-glutamine + Water <-> L-glutamine + Glycine in the cytoplasm. Hydrolysis of Glycyl-L-glutamine (EC 3.4.11.23), encoded by BQ9859_RS04160 or BQ9859_RS00680 or BQ9859_RS12055.
- Glycyl-L-glutamate + Water <-> L-glutamate + Glycine in the cytoplasm. Hydrolysis of Glycyl-L-glutamate (EC 3.4.11.23), encoded by BQ9859_RS00680 or BQ9859_RS04160 or BQ9859_RS12055.
- Glycylleucine + Water <-> Glycine + L-leucine in the cytoplasm. Hydrolysis of Glycylleucine (EC 3.4.11.2), encoded by BQ9859_RS00680 or BQ9859_RS04160 or BQ9859_RS12055.
- Glycylphenylalanine + Water <-> Glycine + L-phenylalanine in the cytoplasm. Hydrolysis of Glycylphenylalanine (EC 3.4.11.2), encoded by BQ9859_RS00680 or BQ9859_RS04160 or BQ9859_RS12055.
- Glycylproline + Water <-> Glycine + L-proline in the cytoplasm. Hydrolysis of Prolylglycine (EC 3.4.13.18), encoded by BQ9859_RS04160 or BQ9859_RS00680 or BQ9859_RS12055.
- Glycyl-L-tyrosine + Water <-> Glycine + L-tyrosine in the cytoplasm. Hydrolysis of Glycyl-L-tyrosine (EC 3.4.11.23), encoded by BQ9859_RS00680 or BQ9859_RS04160 or BQ9859_RS12055.
- Gly-Cys + Water -> L-cysteine + Glycine in the cytoplasm. Gly-Cys aminopeptidase, encoded by BQ9859_RS04160 or BQ9859_RS00680 or BQ9859_RS12055.